A KEGG organism pathway
Organism: Andrographis paniculata (Eukaryotes > Plants > Eudicots > Acanthus family)
The steps and any description are KEGG's general ones. This genome's genes are matched to them by orthology.

[Genes]
127240199: rac-like GTP-binding protein ARAC1 [K04392]
127246320: rac-like GTP-binding protein 5 [K04392]
127247272: rac-like GTP-binding protein RAC9 [K04392]
127250212: rac-like GTP-binding protein RAC9 [K04392]
127253107: rac-like GTP-binding protein 3 [K04392]
127253383: rac-like GTP-binding protein 5 [K04392]
127255196: rac-like GTP-binding protein ARAC1 [K04392]
127256741: rac-like GTP-binding protein ARAC11 [K04392]
127257984: rac-like GTP-binding protein RHO1 [K04392]
127260912: rac-like GTP-binding protein 5 [K04392]
127263495: rac-like GTP-binding protein ARAC7 [K04392]
127264681: rac-like GTP-binding protein ARAC7 [K04392]
127258580: actin-related protein 2 [K17260]
127241377: actin-related protein 3 [K18584]
127266079: actin-related protein 2/3 complex subunit 1A-like isoform X1 [K05757]
127261196: actin-related protein 2/3 complex subunit 2A [K05758]
127266441: actin-related protein 2/3 complex subunit 2B isoform X1 [K05758]
127254957: actin-related protein 2/3 complex subunit 3 isoform X1 [K05756]
127255280: actin-related protein 2/3 complex subunit 4 [K05755]
127247648: actin-related protein 2/3 complex subunit 5A [K05754]
127257305: dynamin-2A-like [K01528; EC 3.6.5.5]
127244981: clathrin heavy chain 2-like [K04646]
127245791: clathrin heavy chain 1 isoform X1 [K04646]
127256446: clathrin heavy chain 2-like [K04646]
127259259: clathrin heavy chain 1-like [K04646]
127241979: integrin-linked protein kinase 1-like [K06272; EC 2.7.11.1]
127253248: DNA polymerase zeta processivity subunit [K13728]

Name of this pathway: Bacterial invasion of epithelial cells - Andrographis paniculata
KEGG pathway apan05100
Class: Human Diseases > Infectious disease: bacterial
